Organism: Sphingomonas changnyeongensis. Proteins placed by automatic annotation (unreviewed entries).

Sub-pathway: N-formimidoyl-L-glutamate from L-histidine
Step 1 of 3: histidine ammonia-lyase (EC 4.3.1.3). Genes: hutH (GVO57_12985, A0A7Z2NXB8)
  L-histidine = trans-urocanate + NH4(+) [RHEA:21232]
Step 2 of 3: urocanate hydratase (EC 4.2.1.49). Genes: hutU (GVO57_12975, A0A7Z2S8L4)
  4-imidazolone-5-propanoate = trans-urocanate + H2O [RHEA:13101]
Step 3 of 3: imidazolonepropionase (EC 3.5.2.7). Genes: hutI (GVO57_12990, A0A7Z2NY67)
  4-imidazolone-5-propanoate + H2O = N-formimidoyl-L-glutamate [RHEA:23660]

Pathway: L-histidine degradation into L-glutamate (amino-acid degradation) in Sphingomonas changnyeongensis.
